Oxidative phosphorylation in Gordonia desulfuricans

Class: Energy metabolism. Proteins placed by automatic annotation (unreviewed entries).

Member: cytochrome-c oxidase (EC 7.1.1.9). Genes: ctaD (GYA93_00585, A0A7K3LIT0)
  4 Fe(II)-[cytochrome c] + O2 + 8 H(+)(in) = 4 Fe(III)-[cytochrome c] + 2 H2O + 4 H(+)(out) [RHEA:11436]
